Urea degradation in Chitinophaga japonensis

Class: Nitrogen metabolism. Proteins placed by automatic annotation (unreviewed entries).

Sub-pathway: CO(2) and NH(3) from urea (urease route)
Step 1 of 1: urease (EC 3.5.1.5). Genes: ureB (LX66_3806, A0A562SZ18), ureA (LX66_3807, A0A562SZT4), ureC (LX66_3805, A0A562T0D4)
  urea + 2 H2O + H(+) = hydrogencarbonate + 2 NH4(+) [RHEA:20557]
